A KEGG organism pathway
Organism: Superficieibacter sp. HKU1 (Prokaryotes > Bacteria > Enterobacteria > Superficieibacter)
The steps and any description are KEGG's general ones. This genome's genes are matched to them by orthology.

Reactions
* L-Arginine <=> D-Arginine (R00567, EC 5.1.1.10). Catalysed by amino-acid racemase: P0H77_17520.
* L-Alanine <=> D-Alanine (R00401, EC 5.1.1.1). Catalysed by alanine racemase: dadX (P0H77_12505), alr (P0H77_21125).
* D-Alanine => D-Alanyl-D-alanine. ATP + 2 D-Alanine <=> ADP + Orthophosphate + D-Alanyl-D-alanine (R01150, EC 6.3.2.4). Catalysed by D-alanine-D-alanine ligase: P0H77_04605, ddlA (P0H77_05765).
* L-Aspartate <=> D-Aspartate (R00491, EC 5.1.1.13). Catalysed by aspartate racemase: P0H77_20570.
* L-Glutamine <=> D-Glutamine (R00579, EC 5.1.1.10). Catalysed by amino-acid racemase: P0H77_17520.
* D-Glutamine => D-Glutamate. D-Glutamine + H2O <=> D-Glutamate + Ammonia (R01579, EC 3.5.1.2). Catalysed by glutaminase: glsB (P0H77_11235).
* D-Glutamate => UDP-N-acetylmuramoyl-L-alanyl-D-glutamate. ATP + UDP-N-acetylmuramoyl-L-alanine + D-Glutamate <=> ADP + Orthophosphate + UDP-N-acetylmuramoyl-L-alanyl-D-glutamate (R02783, EC 6.3.2.9). Catalysed by UDP-N-acetylmuramoylalanine--D-glutamate ligase: murD (P0H77_04585).
* N-Acetyl-D-glutamate <=> N-Acetyl-L-glutamate (R13097, EC 5.1.1.25). Catalysed by L-Ala-D/L-Glu epimerase / N-acetyl-D-glutamate racemase: ycjG (P0H77_10315).
* L-Glutamate <=> D-Glutamate (R00260, EC 5.1.1.3). Catalysed by glutamate racemase: murI (P0H77_22170).
* L-Serine <=> D-Serine (R00589, EC 5.1.1.10). Catalysed by amino-acid racemase: P0H77_17520.
* D-Serine <=> Pyruvate. D-Serine <=> Pyruvate + Ammonia (R00221, EC 4.3.1.18). Catalysed by D-serine dehydratase: dsdA (P0H77_22400).
* L-Ornithine <=> D-Ornithine (R00672, EC 5.1.1.10). Catalysed by amino-acid racemase: P0H77_17520.
* D-Phenylalanine => Phenylpyruvate. D-Phenylalanine + H2O + Quinone <=> Phenylpyruvate + Ammonia + Hydroquinone (R01374, EC 1.4.5.1). Catalysed by D-amino-acid dehydrogenase: P0H77_12510.
* L-Cysteine <=> D-Cysteine (R00903, EC 5.1.1.10). Catalysed by amino-acid racemase: P0H77_17520.
* D-Cysteine => Pyruvate. D-Cysteine + H2O <=> Hydrogen sulfide + Ammonia + Pyruvate (R01874, EC 4.4.1.15). Catalysed by D-cysteine desulfhydrase: dcyD (P0H77_13290).
* LL-2,6-Diaminoheptanedioate <=> meso-2,6-Diaminoheptanedioate (R02735, EC 5.1.1.7). Catalysed by diaminopimelate epimerase: dapF (P0H77_21865).
* meso-2,6-Diaminoheptanedioate => L-Lysine. meso-2,6-Diaminoheptanedioate <=> L-Lysine + CO2 (R00451, EC 4.1.1.20). Catalysed by diaminopimelate decarboxylase: lysA (P0H77_17510).
* L-Lysine <=> D-Lysine (R00460, EC 5.1.1.10). Catalysed by amino-acid racemase: P0H77_17520.

Compounds on the reference map, across all species
Pyruvate; L-Glutamate; 2-Oxoglutarate; Oxaloacetate; Glycine; L-Alanine; L-Lysine; L-Aspartate; L-Arginine; L-Glutamine; L-Serine; L-Methionine; L-Ornithine; L-Phenylalanine; Acetaldehyde; L-Cysteine; D-Alanine; Putrescine; L-Histidine; L-Proline; Phenylpyruvate; L-Threonine; D-Glutamate; D-Aspartate; 5-Aminopentanoate; 2,5-Dioxopentanoate; D-Ornithine; N-Acetyl-L-glutamate; LL-2,6-Diaminoheptanedioate; meso-2,6-Diaminoheptanedioate; UDP-N-acetylmuramoyl-L-alanyl-D-glutamate; D-Lysine; D-Serine; D-Proline; D-Arginine; D-Cysteine; D-Glutamine; D-Threonine; D-Methionine; D-Alanyl-D-alanine; 5-Amino-2-oxopentanoic acid; Hydroxyproline; 4-Methylthio-2-oxobutanoic acid; Bacitracin; Cadaverine; D-Lombricine; 5-Oxo-D-proline; D-Phenylalanine; N-Phospho-D-lombricine; 6-Amino-2-oxohexanoate; 2-Amino-4-oxopentanoic acid; cis-4-Hydroxy-D-proline; 1-Pyrroline-2-carboxylate; 5-Guanidino-2-oxopentanoate; 5-D-Glutamyl-D-glutamyl-peptide; (2R,4S)-2,4-Diaminopentanoate; O-D-Alanyl-poly(ribitol phosphate); 1-Pyrroline-4-hydroxy-2-carboxylate; D-Alanyl-alanyl-poly(glycerolphosphate); (2R,5S)-2,5-Diaminohexanoate; N-Acetyl-D-phenylalanine; 2-Amino-5-oxohexanoate; Linatine; 2-Oxo-4-hydroxy-5-aminovalerate; Pyrrole-2-carboxylate; D-Histidine; Staphylopine; (2S)-2-Amino-4-{[(1R)-1-carboxy-2-(1H-imidazol-4-yl)ethyl]amino}butanoate; N-Acetyl-D-glutamate

This pathway is D-Amino acid metabolism - Superficieibacter sp. HKU1.
KEGG pathway supe00470
Class: Metabolism > Metabolism of other amino acids

Related pathways
* Glycolysis / Gluconeogenesis; Citrate cycle (TCA cycle); Alanine, aspartate and glutamate metabolism; Glycine, serine and threonine metabolism; Cysteine and methionine metabolism; Lysine biosynthesis; Lysine degradation; Arginine and proline metabolism; Histidine metabolism; Phenylalanine metabolism; Peptidoglycan biosynthesis; Pyruvate metabolism
